Carbon fixation in photosynthetic organisms in Gloeocapsopsis dulcis
Subsystem of G._dulcis_model (Drrachelmoore/Gloeocapsopsis_dulcis-GEM), a genome-scale metabolic model of Gloeocapsopsis dulcis. It holds 6 reactions.
The model file names no subsystems; reactions are grouped by the subsystem or pathway that their identifiers have in BiGG, VMH, KEGG or MetaCyc, so a group may be only a fragment of its pathway.

- H2O + Sedoheptulose 1,7-bisphosphate → Phosphate + Sedoheptulose7-phosphate in the cytosol. Sedoheptulose 1,7-bisphosphate 1-phosphohydrolase (EC 3.1.3.37, 3.1.3.11), no gene assigned.
- D-fructose-6-phosphate + Glyceraldehyde3-phosphate ⇌ D-Xylulose5-phosphate + D-Erythrose4-phosphate in the cytosol. D-Fructose 6-phosphate:D-glyceraldehyde-3-phosphate glycolaldehyde transferase (EC 2.2.1.1), no gene assigned.
- Phosphate + D-fructose-6-phosphate ⇌ H2O + Acetylphosphate + D-Erythrose4-phosphate in the cytosol. D-fructose-6-phosphate D-erythrose-4-phosphate-lyase (adding phosphate; acetyl-phosphate-forming) (EC 4.1.2.22), no gene assigned.
- Sedoheptulose 1,7-bisphosphate ⇌ Glycerone-phosphate + D-Erythrose4-phosphate in the cytosol. Sedoheptulose 1,7-bisphosphate D-glyceraldehyde-3-phosphate-lyase (EC 4.1.2.13, 4.1.2.-), no gene assigned.
- ATP + D-Ribulose5-phosphate → ADP + H+ + D-Ribulose 1,5-bisphosphate in the cytosol. ATP:D-ribulose-5-phosphate 1-phosphotransferase (EC 2.7.1.19), no gene assigned.
- H2O + CO2 + D-Ribulose 1,5-bisphosphate ⇌ 2 H+ + 2 3-Phosphoglycerate in the cytosol. 3-phospho-D-glycerate carboxy-lyase (dimerizing; D-ribulose-1,5-bisphosphate-forming) (EC 4.1.1.39), no gene assigned.